EMBL GEMs bacterium endosymbiont of Mortierella elongata FMR23 6: Murein Biosynthesis
Organism: bacterium endosymbiont of Mortierella elongata FMR23 6
12 reactions and 7 genes.
The model file names no subsystems; reactions are grouped by the subsystem or pathway that their identifiers have in BiGG, VMH, KEGG or MetaCyc, so a group may be only a fragment of its pathway.

1. Murein D,D-carboxypeptidase (murein5p3p) (periplasm) (MDDCP5pp), EC 3.4.16.4
   H2O + Two linked disacharide pentapeptide and tripeptide murein units (uncrosslinked, middle of chain) -> D-Alanine + Two linked disacharide tetrapeptide and tripeptide murein units (uncrosslinked, middle of chain)  (periplasm)
   Genes: WP_045364032.1 or WP_052393972.1

2. Murein L,D-carboxypeptidase (murein4p3p) (periplasm) (MLDCP2Bpp), EC 3.4.17.13
   H2O + Two linked disacharide tetrapeptide and tripeptide murein units (uncrosslinked, middle of chain) -> D-Alanine + Two linked disacharide tripeptide murein units (uncrosslinked, middle of chain)  (periplasm)

3. Murein polymerizing transglycosylase (MPTG)
   2 Undecaprenyl-diphospho-N-acetylmuramoyl-(N-acetylglucosamine)-L-ala-D-glu-meso-2,6-diaminopimeloyl-D-ala-D-ala [cytosol] -> 2 H+ [cytosol] + 2 Undecaprenyl diphosphate [cytosol] + Two linked disacharide pentapeptide murein units (uncrosslinked, middle of chain) [periplasm]
   Genes: WP_045363421.1 or WP_045364479.1 or WP_081953574.1 or (WP_045363421.1 and WP_045364272.1)

4. Murein crosslinking transpeptidase 1A:(A2pm->D-ala) (periplasm) (MCTP1App)
   Two linked disacharide pentapeptide murein units (uncrosslinked, middle of chain) -> D-Alanine + Two disacharide linked murein units, pentapeptide crosslinked tetrapeptide (A2pm->D-ala) (middle of chain)  (periplasm)
   Genes: WP_045363421.1 or WP_045364479.1 or WP_081953535.1 or WP_081953574.1

5. Murein D,D-carboxypeptidase (murein5px4p) (periplasm) (MDDCP1pp), EC 3.4.16.4
   H2O + Two disacharide linked murein units, pentapeptide crosslinked tetrapeptide (A2pm->D-ala) (middle of chain) -> D-Alanine + Two disacharide linked murein units, tetrapeptide corsslinked tetrapeptide (A2pm->D-ala) (middle of chain)  (periplasm)
   Genes: WP_045364032.1 or WP_052393972.1

6. Murein crosslinking transpeptidase 1B:(A2pm->A2pm) (periplasm) (MCTP1Bpp)
   Two linked disacharide pentapeptide murein units (uncrosslinked, middle of chain) -> D-Alanyl-D-alanine + Two disacharide linked murein units, pentapeptide corsslinked tripeptide (A2pm->A2pm) (middle of chain)  (periplasm)
   Genes: WP_045363421.1 or WP_081953574.1

7. Murein D,D-carboxypeptidase (murein5p5p) (periplasm) (MDDCP3pp), EC 3.4.16.4
   H2O + Two linked disacharide pentapeptide murein units (uncrosslinked, middle of chain) -> D-Alanine + Two linked disacharide pentapeptide and tetrapeptide murein units (uncrosslinked, middle of chain)  (periplasm)
   Genes: WP_045364032.1 or WP_052393972.1

8. Murein D,D-carboxypeptidase (murein5p4p) (periplasm) (MDDCP4pp), EC 3.4.16.4
   H2O + Two linked disacharide pentapeptide and tetrapeptide murein units (uncrosslinked, middle of chain) -> D-Alanine + Two linked disacharide tetrapeptide murein units (uncrosslinked, middle of chain)  (periplasm)
   Genes: WP_045364032.1 or WP_052393972.1

9. Murein L,D-carboxypeptidase (murein4p4p) (periplasm) (MLDCP1Bpp), EC 3.4.17.13
   H2O + Two linked disacharide tetrapeptide murein units (uncrosslinked, middle of chain) -> D-Alanine + Two linked disacharide tetrapeptide and tripeptide murein units (uncrosslinked, middle of chain)  (periplasm)

10. Murein polymerizing transglycosylase 2 (three linked units) (MPTG2)
   Undecaprenyl-diphospho-N-acetylmuramoyl-(N-acetylglucosamine)-L-ala-D-glu-meso-2,6-diaminopimeloyl-D-ala-D-ala [cytosol] + Two linked disacharide pentapeptide murein units (uncrosslinked, middle of chain) [periplasm] -> H+ [cytosol] + Undecaprenyl diphosphate [cytosol] + Three linked disacharide pentapeptide murein units (uncrosslinked, middle of chain) [periplasm]
   Genes: WP_045363421.1 or WP_081953574.1 or (WP_045363421.1 and WP_045364272.1)

11. Murein crosslinking transpeptidase 1A:(A2pm->D-ala) (periplasm) (MCTP2App)
   Three linked disacharide pentapeptide murein units (uncrosslinked, middle of chain) -> 2 D-Alanine + Three disacharide linked murein units (pentapeptide crosslinked tetrapeptide (A2pm->D-ala) tetrapeptide corsslinked tetrapeptide (A2pm->D-ala)) (middle of chain)  (periplasm)
   Genes: WP_045363421.1 or WP_045364479.1 or WP_081953535.1 or WP_081953574.1

12. Murein D,D-carboxypeptidase (murein5px4px4p) (periplasm) (MDDCP2pp), EC 3.4.16.4
   H2O + Three disacharide linked murein units (pentapeptide crosslinked tetrapeptide (A2pm->D-ala) tetrapeptide corsslinked tetrapeptide (A2pm->D-ala)) (middle of chain) -> D-Alanine + Three disacharide linked murein units (tetrapeptide crosslinked tetrapeptide (A2pm->D-ala) & tetrapeptide corsslinked tetrapeptide (A2pm->D-ala)) (middle of chain)  (periplasm)
   Genes: WP_045364032.1 or WP_052393972.1